Organism: Vreelandella rituensis. Proteins placed by automatic annotation (unreviewed entries).

Sub-pathway: GMP from guanine
Step 1 of 1: hypoxanthine phosphoribosyltransferase (EC 2.4.2.8); xanthine phosphoribosyltransferase (EC 2.4.2.22). Genes: gpt (DU506_15875, A0A368TSZ7)
  IMP + diphosphate = hypoxanthine + 5-phospho-alpha-D-ribose 1-diphosphate [RHEA:17973]
  GMP + diphosphate = guanine + 5-phospho-alpha-D-ribose 1-diphosphate [RHEA:25424]
  XMP + diphosphate = xanthine + 5-phospho-alpha-D-ribose 1-diphosphate [RHEA:10800]

Pathway: GMP biosynthesis via salvage pathway (purine metabolism) in Vreelandella rituensis.
